One subsystem of EMBL GEMs Clostridium felsineum DSM 794, a genome-scale metabolic model of Clostridium felsineum DSM 794: 8 reactions and 13 genes.
The model file names no subsystems; reactions are grouped by the subsystem or pathway that their identifiers have in BiGG, VMH, KEGG or MetaCyc, so a group may be only a fragment of its pathway.

reaction | equation | compartment | EC | gene rule | PMID
Alanine racemase | L-Alanine <-> D-Alanine | cytosol | 5.1.1.1 | WP_077893971.1 | -
L-alanine transaminase | 2-Oxoglutarate + L-Alanine <-> L-Glutamate + Pyruvate | cytosol | 2.6.1.2 | WP_077834345.1 or WP_077851048.1 | -
Aspartate transaminase | 2-Oxoglutarate + L-Aspartate <-> L-Glutamate + Oxaloacetate | cytosol | 2.6.1.1 | WP_077834345.1 or WP_077850915.1 or WP_077892579.1 or WP_077892633.1 or WP_077892911.1 or WP_077894459.1 | -
E L-alanine-alpha-keto acid aminotransferase | L-Alanine + Oxaloacetate <-> L-Aspartate + Pyruvate | cytosol | 2.6.1.12 | WP_077894459.1 | -
Asparagine synthase (glutamine-hydrolysing) | L-Aspartate + ATP + L-Glutamine + H2O -> AMP + L-Asparagine + L-Glutamate + H+ + Diphosphate | cytosol | 6.3.5.4 | WP_077894994.1 | -
L-asparaginase | L-Asparagine + H2O -> L-Aspartate + Ammonium | cytosol | 3.5.1.38 | WP_077892634.1 | -
L-aspartase | L-Aspartate -> Fumarate + Ammonium | cytosol | 4.3.1.1 | WP_077894041.1 or WP_077895497.1 | -
Aspartate semialdehyde dehydrogenase  irreversible | 4-Phospho-L-aspartate + H+ + Nicotinamide adenine dinucleotide phosphate - reduced -> L-Aspartate 4-semialdehyde + Nicotinamide adenine dinucleotide phosphate + Phosphate | cytosol | 1.2.1.11 | WP_077893910.1 | -

Genes: WP_077893971.1, WP_077834345.1, WP_077851048.1, WP_077893910.1, WP_077892634.1, WP_077894994.1, WP_077894041.1, WP_077895497.1, WP_077850915.1, WP_077892579.1, WP_077892633.1, WP_077892911.1, WP_077894459.1

Subsystem: Alanine and Aspartate Metabolism